One subsystem of Haecon_GEMv0.2 (haecon-GEM), a genome-scale metabolic model of Haemonchus contortus: 3419 reactions and 177 genes (part 14 of 15).

3078. 1,2-diacylglycerol-LD-PC pool transport(Cytosol to Nucleus)
   1,2-diacylglycerol-LD-PC pool [cytosol] <-> 1,2-diacylglycerol-LD-PC pool [nucleus]

3079. 1,2-diacylglycerol-LD-PC pool transport(Cytosol to Extracellular)
   1,2-diacylglycerol-LD-PC pool [cytosol] -> 1,2-diacylglycerol-LD-PC pool [extracellular]

3080. 1,2-diacylglycerol-LD-PI pool transport(Cytosol to Extracellular)
   1,2-diacylglycerol-LD-PI pool [cytosol] <-> 1,2-diacylglycerol-LD-PI pool [nucleus]

3081. CDP-diacylglycerol-CL pool transport(Cytosol to Mitochondria)
   CDP-diacylglycerol-CL pool [cytosol] <-> CDP-diacylglycerol-CL pool [mitochondria]

3082. fatty acid-chylomicron pool transport(Cytosol to Extracellular)
   fatty acid-chylomicron pool [cytosol] -> fatty acid-chylomicron pool [extracellular]

3083. fatty acid-VLDL pool transport(Cytosol to Extracellular)
   fatty acid-VLDL pool [cytosol] -> fatty acid-VLDL pool [extracellular]

3084. phosphatidate-LD-PI pool transport(Cytosol to Mitochondria)
   phosphatidate-LD-PI pool [cytosol] <-> phosphatidate-LD-PI pool [mitochondria]

3085. phosphatidate-LD-PI pool transport(Cytosol to Endoplasmic reticulum)
   phosphatidate-LD-PI pool [cytosol] <-> phosphatidate-LD-PI pool [endoplasmic reticulum]

3086. phosphatidate-LD-PI pool transport (Cytosol to Golgi apparatus)
   phosphatidate-LD-PI pool [cytosol] <-> phosphatidate-LD-PI pool [Golgi apparatus]

3087. phosphatidate-LD-PS pool transport (Cytosol to Endoplasmic reticulum)
   phosphatidate-LD-PS pool [cytosol] <-> phosphatidate-LD-PS pool [endoplasmic reticulum]

3088. phosphatidate-LD-PS pool transport (Cytosol to Golgi apparatus)
   phosphatidate-LD-PS pool [cytosol] <-> phosphatidate-LD-PS pool [Golgi apparatus]

3089. protein transport (Cytosol to Endoplasmic reticulum)
   [protein] [cytosol] <-> [protein] [endoplasmic reticulum]

3090. N-formyl-L-glutamate transport (Cytosol to Extracellular)
   N-formyl-L-glutamate [cytosol] -> N-formyl-L-glutamate [extracellular]

3091. MAR10073
   ATP [cytosol] + H2O [cytosol] + alpha-muricholic acid [cytosol] -> ADP [cytosol] + H+ [cytosol] + Pi [cytosol] + alpha-muricholic acid [extracellular]
   Genes: V3C99_008832
   Evidence: PMID 2018466, 6861760

3092. MAR10075
   ATP [cytosol] + H2O [cytosol] + beta-muricholic acid [cytosol] -> ADP [cytosol] + H+ [cytosol] + Pi [cytosol] + beta-muricholic acid [extracellular]
   Genes: V3C99_008832
   Evidence: PMID 2018466, 6861760

3093. MAR10079
   ATP [cytosol] + H2O [cytosol] + tauro-alpha-muricholic acid [cytosol] -> ADP [cytosol] + H+ [cytosol] + Pi [cytosol] + tauro-alpha-muricholic acid [extracellular]
   Genes: V3C99_008832
   Evidence: PMID 17404808, 19498215

3094. MAR10100
   ATP [cytosol] + H2O [cytosol] + taurodehydrocholic acid [cytosol] -> ADP [cytosol] + H+ [cytosol] + Pi [cytosol] + taurodehydrocholic acid [extracellular]
   Genes: V3C99_008832
   Evidence: PMID 17404808, 19498215

3095. MAR10101
   ATP [cytosol] + H2O [cytosol] + taurohyocholic acid [cytosol] -> ADP [cytosol] + H+ [cytosol] + Pi [cytosol] + taurohyocholic acid [extracellular]
   Genes: V3C99_008832
   Evidence: PMID 17404808, 19498215

3096. MAR10102
   ATP [cytosol] + H2O [cytosol] + glycohyocholic acid [cytosol] -> ADP [cytosol] + H+ [cytosol] + Pi [cytosol] + glycohyocholic acid [extracellular]
   Genes: V3C99_008832
   Evidence: PMID 17404808, 19498215

3097. MAR10104
   ATP [cytosol] + H2O [cytosol] + murideoxycholic acid [cytosol] -> ADP [cytosol] + H+ [cytosol] + Pi [cytosol] + murideoxycholic acid [extracellular]
   Genes: V3C99_008832
   Evidence: PMID 17404808, 19498215

3098. MAR10109
   ATP [cytosol] + H2O [cytosol] + glycodehydrocholic acid [cytosol] -> ADP [cytosol] + H+ [cytosol] + Pi [cytosol] + glycodehydrocholic acid [extracellular]
   Genes: V3C99_008832
   Evidence: PMID 17404808, 19498215

3099. MAR10115
   ATP [cytosol] + H2O [cytosol] + tauro-beta-muricholic acid [cytosol] -> ADP [cytosol] + H+ [cytosol] + Pi [cytosol] + tauro-beta-muricholic acid [extracellular]
   Genes: V3C99_008832
   Evidence: PMID 17404808, 19498215

3100. MAR10117
   ATP [cytosol] + H2O [cytosol] + tauro-omega-muricholic acid [cytosol] -> ADP [cytosol] + H+ [cytosol] + Pi [cytosol] + tauro-omega-muricholic acid [extracellular]
   Genes: V3C99_008832
   Evidence: PMID 17404808, 19498215

3101. MAR10126
   ATP [cytosol] + H2O [cytosol] + glycohyodeoxycholic acid [cytosol] -> ADP [cytosol] + H+ [cytosol] + Pi [cytosol] + glycohyodeoxycholic acid [extracellular]
   Genes: V3C99_008832
   Evidence: PMID 17404808, 19498215

3102. MAR13084
   dAMP [cytosol] <-> dAMP [nucleus]

3103. MAR13086
   RNA [nucleus] -> RNA [cytosol]
   Genes: V3C99_000121 and V3C99_002289 and V3C99_003155 and V3C99_004095 and V3C99_004110 and V3C99_005844 and V3C99_006563 and V3C99_008532 and V3C99_009242 and V3C99_010182 and V3C99_010619 and V3C99_011694 and V3C99_011766 and V3C99_012661 and V3C99_014290
   Evidence: PMID 25836925

3104. MAR20113
   [apocarboxylase] [cytosol] <-> [apocarboxylase] [mitochondria]

3105. MAR20165
   GTP [cytosol] <-> GTP [mitochondria]
   Genes: V3C99_012241
   Evidence: PMID 25320081

3106. Transport (ATP-Dependent) into Extracellular Space
   (2R)-pristanic acid [cytosol] + ATP [cytosol] + H2O [cytosol] -> (2R)-pristanic acid [extracellular] + ADP [cytosol] + H+ [cytosol] + Pi [cytosol]
   Evidence: PMID 9831619, 5555776, 23104810

3107. MAR07735_Human-GEM
   heme [cytosol] <-> heme [extracellular]
   Genes: ENSG00000076351
   Evidence: PMID 17129779

3108. 5-Methyltetrahydrofolate Transport via Anion Antiport
   5-methyl-THF [extracellular] + H2O [cytosol] <-> 5-methyl-THF [cytosol] + H2O [extracellular]
   Genes: ENSG00000173638
   Evidence: PMID 11375437, 14770311

3109. MAR01850
   cholate [cytosol] <-> cholate [endoplasmic reticulum]
   Evidence: PMID 15975683

3110. MAR09580
   Ca2+ [cytosol] + 4 Li+ [extracellular] -> Ca2+ [extracellular] + 4 Li+ [cytosol]
   Genes: V3C99_002919

3111. Na+/Ca2+-NH4+ Antiport
   Ca2+ [extracellular] + 4 Na+ [cytosol] + NH4+ [extracellular] <-> Ca2+ [cytosol] + 4 Na+ [extracellular] + NH4+ [cytosol]
   Genes: V3C99_014633
   Evidence: PMID 10484410, 10662833, 11294880, 12379639, 14770312, 9478004

3112. MAR07629, EC 3.6.3.8
   ATP [cytosol] + 2 Ca2+ [cytosol] + H2O [cytosol] -> ADP [cytosol] + 2 Ca2+ [extracellular] + H+ [cytosol] + Pi [cytosol]
   Genes: V3C99_003031 or V3C99_004038 or V3C99_010060

3113. Transport of Homocarnosine
   Ca2+ [cytosol] + H+ [extracellular] + homocarnosine [cytosol] <-> Ca2+ [extracellular] + H+ [cytosol] + homocarnosine [extracellular]
   Evidence: PMID 24514908

3114. Calcium (Ca+2) Transport via Diffusion (Extracellular to Cytosol)
   Ca2+ [extracellular] <-> Ca2+ [cytosol]
   Evidence: PMID 21749716

3115. MAR07630
   Ca2+ [cytosol] + 3 Na+ [extracellular] -> Ca2+ [extracellular] + 3 Na+ [cytosol]
   Genes: V3C99_013989

3116. MAR07631
   Ca2+ [cytosol] + K+ [cytosol] + 4 Na+ [extracellular] -> Ca2+ [extracellular] + K+ [extracellular] + 4 Na+ [cytosol]
   Genes: V3C99_014633

3117. MAR07632
   Ca2+ [cytosol] + 4 Na+ [extracellular] + NH3 [cytosol] -> Ca2+ [extracellular] + 4 Na+ [cytosol] + NH3 [extracellular]
   Genes: V3C99_014633

3118. Ca ATPase, EC 3.6.3.6
   ATP [cytosol] + Ca2+ [cytosol] + H2O [cytosol] -> ADP [cytosol] + Ca2+ [extracellular] + H+ [extracellular] + Pi [cytosol]
   Genes: V3C99_010060
   Evidence: PMID 7876199, 8396145

3119. MAR00191
   tridecylic acid [extracellular] -> tridecylic acid [cytosol]
   Genes: V3C99_008969 or V3C99_016952

3120. MAR00195
   myristic acid [extracellular] -> myristic acid [cytosol]
   Genes: V3C99_008969 or V3C99_016952
   Evidence: PMID 12856180, 12883891, 11023036, 1554704, 18021224, 4553030, 793184, 8725559, 8781017, 12739169

3121. MAR00208
   physeteric acid [extracellular] -> physeteric acid [cytosol]
   Genes: V3C99_008969 or V3C99_016952

3122. MAR00212
   pentadecylic acid [extracellular] -> pentadecylic acid [cytosol]
   Genes: V3C99_008969 or V3C99_016952

3123. MAR00216
   palmitate [extracellular] -> palmitate [cytosol]
   Genes: V3C99_008969 or V3C99_016952
   Evidence: PMID 12883891, 12856180, 11023036, 1554704, 18021224, 4553030, 793184, 8725559, 8781017, 12739169

3124. MAR00236
   margaric acid [extracellular] -> margaric acid [cytosol]
   Genes: V3C99_008969 or V3C99_016952

3125. MAR00248
   stearate [extracellular] -> stearate [cytosol]
   Genes: V3C99_008969 or V3C99_016952
   Evidence: PMID 12883891, 12856180, 11023036, 1554704, 18021224, 4553030, 793184, 8725559, 8781017, 12739169

3126. MAR00258
   cis-vaccenic acid [extracellular] -> cis-vaccenic acid [cytosol]
   Genes: V3C99_008969 or V3C99_016952

3127. MAR00262
   oleate [extracellular] -> oleate [cytosol]
   Genes: V3C99_008969 or V3C99_016952
   Evidence: PMID 12883891, 12856180, 11023036, 1554704, 18021224, 4553030, 793184, 8725559, 8781017, 12739169

3128. MAR00266
   elaidate [extracellular] -> elaidate [cytosol]
   Genes: V3C99_008969 or V3C99_016952
   Evidence: PMID 12856180, 12883891, 11023036, 1554704, 18021224, 4553030, 793184, 8725559, 8781017, 12739169

3129. MAR00278
   nonadecylic acid [extracellular] -> nonadecylic acid [cytosol]
   Genes: V3C99_008969 or V3C99_016952

3130. MAR00282
   eicosanoate [extracellular] -> eicosanoate [cytosol]
   Genes: V3C99_008969 or V3C99_016952

3131. MAR00292
   cis-gondoic acid [extracellular] -> cis-gondoic acid [cytosol]
   Genes: V3C99_008969 or V3C99_016952

3132. MAR00304
   mead acid [extracellular] -> mead acid [cytosol]
   Genes: V3C99_008969 or V3C99_016952

3133. MAR00308
   heneicosanoic acid [extracellular] -> heneicosanoic acid [cytosol]
   Genes: V3C99_008969 or V3C99_016952

3134. MAR00312
   behenic acid [extracellular] -> behenic acid [cytosol]
   Genes: V3C99_008969 or V3C99_016952

3135. MAR00318
   cis-erucic acid [extracellular] -> cis-erucic acid [cytosol]
   Genes: V3C99_008969 or V3C99_016952

3136. MAR00322
   cis-cetoleic acid [extracellular] -> cis-cetoleic acid [cytosol]
   Genes: V3C99_008969 or V3C99_016952

3137. MAR00326
   tricosanoic acid [extracellular] -> tricosanoic acid [cytosol]
   Genes: V3C99_008969 or V3C99_016952

3138. MAR00330
   lignocerate [extracellular] -> lignocerate [cytosol]
   Genes: V3C99_008969 or V3C99_016952
   Evidence: PMID 12856180, 12883891, 11023036, 1554704, 18021224, 4553030, 793184, 8725559, 8781017, 12739169

3139. MAR00336
   nervonic acid [extracellular] -> nervonic acid [cytosol]
   Genes: V3C99_008969 or V3C99_016952

3140. MAR00340
   cerotic acid [extracellular] -> cerotic acid [cytosol]
   Genes: V3C99_008969 or V3C99_016952

3141. MAR00344
   ximenic acid [extracellular] -> ximenic acid [cytosol]
   Genes: V3C99_008969 or V3C99_016952

3142. MAR00348
   linolenate [extracellular] -> linolenate [cytosol]
   Genes: V3C99_008969 or V3C99_016952
   Evidence: PMID 12883891, 12856180, 11023036, 1554704, 18021224, 4553030, 793184, 8725559, 8781017, 12739169

3143. MAR00352
   stearidonic acid [extracellular] -> stearidonic acid [cytosol]
   Genes: V3C99_008969 or V3C99_016952

3144. MAR00356
   omega-3-arachidonic acid [extracellular] -> omega-3-arachidonic acid [cytosol]
   Genes: V3C99_008969 or V3C99_016952

3145. MAR00360
   EPA [extracellular] -> EPA [cytosol]
   Genes: V3C99_008969 or V3C99_016952

3146. MAR00364
   DPA [extracellular] -> DPA [cytosol]
   Genes: V3C99_008969 or V3C99_016952

3147. MAR00376
   DHA [extracellular] -> DHA [cytosol]
   Genes: V3C99_008969 or V3C99_016952

3148. MAR00396
   linoleate [extracellular] -> linoleate [cytosol]
   Genes: V3C99_008969 or V3C99_016952
   Evidence: PMID 12883891, 12856180, 11023036, 1554704, 18021224, 4553030, 793184, 8725559, 8781017, 12739169

3149. MAR00400
   gamma-linolenate [extracellular] -> gamma-linolenate [cytosol]
   Genes: V3C99_008969 or V3C99_016952
   Evidence: PMID 12883891, 12856180, 11023036, 1554704, 18021224, 4553030, 793184, 8725559, 8781017, 12739169

3150. MAR00404
   dihomo-gamma-linolenate [extracellular] -> dihomo-gamma-linolenate [cytosol]
   Genes: V3C99_008969 or V3C99_016952
   Evidence: PMID 12856180, 12883891, 11023036, 1554704, 18021224, 4553030, 793184, 8725559, 8781017, 12739169

3151. MAR00408
   arachidonate [extracellular] -> arachidonate [cytosol]
   Genes: V3C99_008969 or V3C99_016952
   Evidence: PMID 12883891, 12856180, 11023036, 1554704, 18021224, 4553030, 793184, 8725559, 8781017, 12739169

3152. MAR00444
   glycerol [cytosol] <-> glycerol [extracellular]
   Genes: V3C99_015059
   Evidence: PMID 9124577

3153. Water And Glycerol Transport by Aqp
   glycerol [extracellular] + H2O [extracellular] <-> glycerol [cytosol] + H2O [cytosol]
   Genes: V3C99_015059

3154. MAR00446
   glycerol [cytosol] <-> glycerol [mitochondria]
   Evidence: PMID 9124577

3155. MAR00469
   ATP [cytosol] + H2O [cytosol] + PE-LD pool [cytosol] -> ADP [cytosol] + H+ [cytosol] + PE-LD pool [extracellular] + Pi [cytosol]
   Evidence: PMID 12663868, 16622704, 17404808

3156. Phosphatidylethanolamine Flippase, EC 3.6.3.1
   ATP [cytosol] + H2O [cytosol] + PE-LD pool [extracellular] -> ADP [cytosol] + H+ [cytosol] + PE-LD pool [cytosol] + Pi [cytosol]
   Genes: V3C99_001060 or V3C99_001680 or V3C99_006669
   Evidence: PMID 10198212, 10856717, 11353404

3157. MAR08528
   PE-LD pool [cytosol] <-> PE-LD pool [mitochondria]

3158. MAR08527
   PE-LD pool [cytosol] <-> PE-LD pool [Golgi apparatus]

3159. Phosphatidylethanolamine Flippase, EC 3.6.3.1
   ATP [cytosol] + H2O [cytosol] + PE-LD pool [cytosol] -> ADP [cytosol] + H+ [cytosol] + PE-LD pool [mitochondria] + Pi [cytosol]
   Genes: V3C99_001060 or V3C99_001680
   Evidence: PMID 10198212, 10856717, 11353404

3160. Phosphatidylethanolamine Transport, EC 2.3.1.12
   PE-LD pool [extracellular] <-> PE-LD pool [cytosol]
   Evidence: PMID 11591435, 12814641, 15599942, 1679347, 7487879, 8188243

3161. MAR01910
   ATP [endoplasmic reticulum] + cholesterol [endoplasmic reticulum] + H2O [endoplasmic reticulum] -> ADP [endoplasmic reticulum] + cholesterol [cytosol] + H+ [endoplasmic reticulum] + Pi [endoplasmic reticulum]
   Evidence: PMID 15209530

3162. MAR01911
   ATP [cytosol] + cholesterol [cytosol] + H2O [cytosol] -> ADP [cytosol] + cholesterol [extracellular] + H+ [cytosol] + Pi [cytosol]
   Genes: V3C99_008229
   Evidence: PMID 12663868, 16622704, 17404808

3163. MAR01915
   cholesterol [cytosol] <-> cholesterol [mitochondria]

3164. Cholesterol Intracellular Transport
   cholesterol [endoplasmic reticulum] <-> cholesterol [mitochondria]
   Evidence: PMID 12370263, 12770731

3165. MAR01917
   cholesterol [cytosol] <-> cholesterol [lysosome]
   Genes: V3C99_013551

3166. MAR05045
   cholesterol [lysosome] <-> cholesterol [endoplasmic reticulum]

3167. MAR01530
   cholesterol [cytosol] <-> cholesterol [endoplasmic reticulum]

3168. MAR01916
   cholesterol [cytosol] <-> cholesterol [Golgi apparatus]
   Genes: V3C99_013551

3169. MAR04861
   inositol [cytosol] <-> inositol [extracellular]
   Genes: V3C99_009945
   Evidence: PMID 10785372, 1313850, 1992775, 3085711, 7822436, 8240303

3170. MAR09611
   H+ [extracellular] + inositol [extracellular] -> H+ [cytosol] + inositol [cytosol]
   Genes: V3C99_009945

3171. MAR04860
   inositol [cytosol] -> inositol [endoplasmic reticulum]
   Evidence: PMID 10785372, 1313850, 1992775, 3085711, 7822436, 8240303

3172. MAR04875
   orotate [cytosol] <-> orotate [extracellular]
   Evidence: PMID 7419607

3173. Orotate Transporter
   H+ [extracellular] + orotate [extracellular] -> H+ [cytosol] + orotate [cytosol]
   Evidence: PMID 21749716

3174. MAR04958
   ribose [cytosol] <-> ribose [extracellular]
   Evidence: PMID 15234337

3175. Ribose Transport in via Proton Symporter
   H+ [extracellular] + ribose [extracellular] -> H+ [cytosol] + ribose [cytosol]
   Evidence: PMID 15234337

3176. MAR04983
   Na+ [extracellular] + thymidine [extracellular] -> Na+ [cytosol] + thymidine [cytosol]
   Genes: V3C99_013328
   Evidence: PMID 12856181, 10772724

3177. MAR05034
   thymidine [cytosol] <-> thymidine [extracellular]
   Genes: V3C99_006581
   Evidence: PMID 12838422, 12006583, 14747464, 16595656, 17187757, 17279066, 7479738

3178. MAR06356
   2 Na+ [extracellular] + thymidine [extracellular] -> 2 Na+ [cytosol] + thymidine [cytosol]
   Genes: V3C99_013328
   Evidence: PMID 12856181

3179. MAR05033
   thymidine [cytosol] <-> thymidine [mitochondria]
   Genes: V3C99_006581
   Evidence: PMID 12838422, 12006583, 14747464, 16595656, 17187757, 17279066, 7479738

3180. MAR07726
   thymidine [cytosol] <-> thymidine [lysosome]
   Genes: V3C99_006581

3181. Thymidine Transport in via Proton Symport Reversible
   H+ [extracellular] + thymidine [extracellular] <-> H+ [cytosol] + thymidine [cytosol]
   Genes: V3C99_013328

3182. MAR05003
   cytidine [cytosol] <-> cytidine [extracellular]
   Genes: V3C99_006581
   Evidence: PMID 12838422, 12006583, 14747464, 16595656, 17187757, 17279066, 7479738

3183. MAR05038
   cytidine [extracellular] + Na+ [extracellular] -> cytidine [cytosol] + Na+ [cytosol]
   Genes: V3C99_013328
   Evidence: PMID 12856181, 10772724

3184. MAR07723
   cytidine [cytosol] <-> cytidine [mitochondria]
   Genes: V3C99_006581

3185. MAR08447
   cytidine [cytosol] <-> cytidine [nucleus]

3186. MAR07722
   cytidine [cytosol] <-> cytidine [lysosome]
   Genes: V3C99_006581

3187. Cytidine Transport in via Proton Symport, Reversible
   cytidine [extracellular] + H+ [extracellular] <-> cytidine [cytosol] + H+ [cytosol]
   Genes: V3C99_013328

3188. MAR06361
   cytidine [extracellular] + 2 Na+ [extracellular] -> cytidine [cytosol] + 2 Na+ [cytosol]
   Genes: V3C99_013328
   Evidence: PMID 12856181

3189. MAR05008
   deoxyuridine [cytosol] <-> deoxyuridine [extracellular]
   Genes: V3C99_006581
   Evidence: PMID 12838422, 12006583, 14747464, 16595656, 17187757, 17279066, 7479738

3190. MAR06352
   deoxyuridine [extracellular] + Na+ [extracellular] -> deoxyuridine [cytosol] + Na+ [cytosol]
   Genes: V3C99_013328
   Evidence: PMID 12856181, 10772724

3191. MAR08868
   deoxyuridine [cytosol] <-> deoxyuridine [nucleus]

3192. MAR06362
   deoxyuridine [extracellular] + 2 Na+ [extracellular] -> deoxyuridine [cytosol] + 2 Na+ [cytosol]
   Genes: V3C99_013328
   Evidence: PMID 12856181

3193. MAR05021
   ascorbate [extracellular] + Na+ [extracellular] -> ascorbate [cytosol] + Na+ [cytosol]
   Genes: V3C99_009746
   Evidence: PMID 14977409

3194. MAR08618
   ascorbate [cytosol] <-> ascorbate [extracellular]

3195. MAR06275
   ascorbate [extracellular] + 2 Na+ [extracellular] -> ascorbate [cytosol] + 2 Na+ [cytosol]
   Genes: V3C99_009746
   Evidence: PMID 12845532

3196. Transport of L-Ascorbate by Svct1 Or Svct2 Transporter
   ascorbate [extracellular] + ATP [cytosol] + H2O [cytosol] + 2 Na+ [extracellular] -> ADP [cytosol] + ascorbate [cytosol] + H+ [cytosol] + 2 Na+ [cytosol] + Pi [cytosol]
   Genes: V3C99_009746
   Evidence: PMID 18094143, 11396616, 17222174
   Note: https://doi.org/10.1258/000456306775141713 chapter 19, page 395-398

3197. MAR05035
   uridine [cytosol] <-> uridine [extracellular]
   Genes: V3C99_006581
   Evidence: PMID 12838422, 12006583, 14747464, 16595656, 17187757, 17279066, 7479738

3198. MAR06351
   Na+ [extracellular] + uridine [extracellular] -> Na+ [cytosol] + uridine [cytosol]
   Genes: V3C99_013328
   Evidence: PMID 12856181, 10772724

3199. MAR07719
   uridine [cytosol] <-> uridine [mitochondria]
   Genes: V3C99_006581

3200. MAR08862
   uridine [cytosol] <-> uridine [nucleus]

3201. MAR07718
   uridine [cytosol] <-> uridine [lysosome]
   Genes: V3C99_006581

3202. Uridine Transport in via Proton Symport Reversible
   H+ [extracellular] + uridine [extracellular] <-> H+ [cytosol] + uridine [cytosol]
   Genes: V3C99_013328

3203. MAR06358
   2 Na+ [extracellular] + uridine [extracellular] -> 2 Na+ [cytosol] + uridine [cytosol]
   Genes: V3C99_013328
   Evidence: PMID 12856181

3204. MAR05039
   deoxyadenosine [extracellular] + Na+ [extracellular] -> deoxyadenosine [cytosol] + Na+ [cytosol]
   Genes: V3C99_013328
   Evidence: PMID 12856181, 10772724

3205. MAR06367
   deoxyadenosine [cytosol] <-> deoxyadenosine [extracellular]
   Genes: V3C99_006581
   Evidence: PMID 12838422, 12006583, 14747464, 16595656, 17187757, 17279066, 7479738

3206. MAR06363
   deoxyadenosine [extracellular] + 2 Na+ [extracellular] -> deoxyadenosine [cytosol] + 2 Na+ [cytosol]
   Genes: V3C99_013328
   Evidence: PMID 12856181

3207. MAR05040
   deoxycytidine [extracellular] + Na+ [extracellular] -> deoxycytidine [cytosol] + Na+ [cytosol]
   Genes: V3C99_013328
   Evidence: PMID 12856181, 10772724

3208. MAR06368
   deoxycytidine [cytosol] <-> deoxycytidine [extracellular]
   Genes: V3C99_006581
   Evidence: PMID 12838422, 12006583, 14747464, 16595656, 17187757, 17279066, 7479738

3209. MAR06364
   deoxycytidine [extracellular] + 2 Na+ [extracellular] -> deoxycytidine [cytosol] + 2 Na+ [cytosol]
   Genes: V3C99_013328
   Evidence: PMID 12856181

3210. MAR08475
   deoxycytidine [cytosol] <-> deoxycytidine [mitochondria]
   Genes: V3C99_006581
   Evidence: PMID 12838422, 12006583, 14747464, 16595656, 17187757, 17279066, 7479738

3211. MAR08476
   deoxycytidine [cytosol] <-> deoxycytidine [nucleus]
   Genes: V3C99_006581
   Evidence: PMID 12838422, 12006583, 14747464, 16595656, 17187757, 17279066, 7479738

3212. MAR05041
   deoxyguanosine [extracellular] + Na+ [extracellular] -> deoxyguanosine [cytosol] + Na+ [cytosol]
   Genes: V3C99_013328
   Evidence: PMID 12856181, 10772724

3213. MAR06366
   deoxyguanosine [cytosol] <-> deoxyguanosine [extracellular]
   Genes: V3C99_006581
   Evidence: PMID 12838422, 12006583, 14747464, 16595656, 17187757, 17279066, 7479738

3214. MAR06359
   deoxyguanosine [extracellular] + 2 Na+ [extracellular] -> deoxyguanosine [cytosol] + 2 Na+ [cytosol]
   Genes: V3C99_013328
   Evidence: PMID 12856181

3215. MAR04997
   deoxyguanosine [cytosol] -> deoxyguanosine [mitochondria]
   Genes: V3C99_006581
   Evidence: PMID 12006583, 16595656, 17187757, 3566277

3216. MAR05439
   2 Na+ [extracellular] + sulfochenodeoxycholate [extracellular] -> 2 Na+ [cytosol] + sulfochenodeoxycholate [cytosol]
   Genes: V3C99_000669
   Evidence: PMID 11076396, 11819755, 17404808, 6384004

3217. Transport of Bile Acid, Sulfochenodeoxycholate, Active Transport
   ATP [cytosol] + H2O [cytosol] + sulfochenodeoxycholate [cytosol] -> ADP [cytosol] + H+ [cytosol] + Pi [cytosol] + sulfochenodeoxycholate [extracellular]
   Genes: V3C99_008832 or V3C99_017265
   Evidence: PMID 19498215

3218. MAR05989
   H+ [extracellular] + zinc [extracellular] -> H+ [cytosol] + zinc [cytosol]
   Genes: V3C99_004581 or V3C99_007668
   Evidence: PMID 14530970

3219. MAR06370
   zinc [cytosol] -> zinc [extracellular]
   Genes: V3C99_007007
   Evidence: PMID 12748859

3220. MAR09199
   zinc [cytosol] -> zinc [Golgi apparatus]
   Genes: V3C99_001635

3221. MAR06059
   H+ [extracellular] + thiamin [extracellular] -> H+ [cytosol] + thiamin [cytosol]
   Genes: V3C99_018879
   Evidence: PMID 14770311

3222. Thiamine Transport in via Proton Symport, Mitochondrial, EC 2.3.1.21
   thiamin [cytosol] + H+ [inner mitochondria] -> H+ [mitochondria] + thiamin [mitochondria]
   Evidence: PMID 12014993

3223. Transport of Thiamine
   ATP [cytosol] + H2O [cytosol] + thiamin [cytosol] -> ADP [cytosol] + H+ [cytosol] + Pi [cytosol] + thiamin [extracellular]
   Evidence: PMID 10964259, 8254515
   Note: https://doi.org/10.1258/000456306775141713 chapter 11, page 275

3224. Thiamine Transprot (Passive - Red Blood Cell)
   thiamin [extracellular] <-> thiamin [cytosol]
   Evidence: PMID 21749716

3225. Thiamine Transport in via Proton Antiport
   H+ [cytosol] + thiamin [extracellular] <-> H+ [extracellular] + thiamin [cytosol]
   Genes: V3C99_018879

3226. MAR06354
   deoxyinosine [extracellular] + Na+ [extracellular] -> deoxyinosine [cytosol] + Na+ [cytosol]
   Genes: V3C99_013328
   Evidence: PMID 12856181, 10772724

3227. MAR06369
   deoxyinosine [cytosol] -> deoxyinosine [extracellular]
   Genes: V3C99_006581
   Evidence: PMID 12838422, 12006583, 14747464, 16595656, 17187757, 17279066, 7479738

3228. MAR06365
   deoxyinosine [extracellular] + 2 Na+ [extracellular] -> deoxyinosine [cytosol] + 2 Na+ [cytosol]
   Genes: V3C99_013328
   Evidence: PMID 12856181

3229. MAR06991
   nitrite [cytosol] <-> nitrite [extracellular]

3230. Nitrite Dioxide Transport, Assumed Diffusion
   H+ [extracellular] + nitrite [extracellular] <-> H+ [cytosol] + nitrite [cytosol]

3231. MAR07639
   D-aspartate [extracellular] + H+ [extracellular] + K+ [cytosol] + 3 Na+ [extracellular] -> D-aspartate [cytosol] + H+ [cytosol] + K+ [extracellular] + 3 Na+ [cytosol]
   Genes: V3C99_011106

3232. MAR07640
   D-aspartate [cytosol] <-> D-aspartate [peroxisome]

3233. D-Aspartate Transport, Extracellular
   D-aspartate [cytosol] <-> D-aspartate [extracellular]
   Note: D-aspartate may exit by diffusion or require specific transporters.

3234. MAR07977
   20alpha-hydroxy-4-pregnen-3-one [cytosol] <-> 20alpha-hydroxy-4-pregnen-3-one [extracellular]

3235. Hydroxyprogesterone Transport, Active
   20alpha-hydroxy-4-pregnen-3-one [extracellular] + ATP [cytosol] + H2O [cytosol] + Na+ [extracellular] -> 20alpha-hydroxy-4-pregnen-3-one [cytosol] + ADP [cytosol] + H+ [cytosol] + Na+ [cytosol] + Pi [cytosol]
   Evidence: PMID 14980004

3236. MAR08658
   ATP [cytosol] + cholate [cytosol] + H2O [cytosol] -> ADP [cytosol] + cholate [extracellular] + H+ [cytosol] + Pi [cytosol]
   Genes: V3C99_008832

3237. MAR08660
   cholate [extracellular] + 2 Na+ [extracellular] -> cholate [cytosol] + 2 Na+ [cytosol]
   Genes: V3C99_000669

3238. MAR08922
   2 ATP [cytosol] + 2 H2O [cytosol] + 3 L-metanephrine [cytosol] -> 2 ADP [cytosol] + 2 H+ [cytosol] + 3 L-metanephrine [extracellular] + 2 Pi [cytosol]

3239. Transport of Metanephrine
   L-metanephrine [extracellular] <-> L-metanephrine [cytosol]
   Evidence: PMID 24870542

3240. Metanephrine Secretion via Secretory Vesicle (ATP Driven), EC 1.1.1.37
   ATP [cytosol] + H2O [cytosol] + L-metanephrine [cytosol] -> ADP [cytosol] + H+ [cytosol] + L-metanephrine [extracellular] + Pi [cytosol]

3241. MAR08923
   ATP [cytosol] + H2O [cytosol] + phylloquinone [extracellular] -> ADP [cytosol] + H+ [cytosol] + phylloquinone [cytosol] + Pi [cytosol]

3242. Transport of Vitamin K into Lymph
   phylloquinone [cytosol] -> phylloquinone [extracellular]
   Evidence: PMID 18841274

3243. MAR08939, EC 6.2.1.-
   Na+ [extracellular] + palmitate [extracellular] -> Na+ [cytosol] + palmitate [cytosol]
   Genes: V3C99_008969

3244. MAR08940, EC 6.2.1.-
   Na+ [extracellular] + oleate [extracellular] -> Na+ [cytosol] + oleate [cytosol]
   Genes: V3C99_008969

3245. MAR08941, EC 6.2.1.-
   Na+ [extracellular] + stearate [extracellular] -> Na+ [cytosol] + stearate [cytosol]
   Genes: V3C99_008969

3246. MAR08942, EC 6.2.1.-
   eicosanoate [extracellular] + Na+ [extracellular] -> eicosanoate [cytosol] + Na+ [cytosol]
   Genes: V3C99_008969

3247. MAR08943, EC 6.2.1.-
   arachidonate [extracellular] + Na+ [extracellular] -> arachidonate [cytosol] + Na+ [cytosol]
   Genes: V3C99_008969

3248. MAR08945, EC 6.2.1.-
   DHA [extracellular] + Na+ [extracellular] -> DHA [cytosol] + Na+ [cytosol]
   Genes: V3C99_008969

3249. MAR08946, EC 6.2.1.-
   lignocerate [extracellular] + Na+ [extracellular] -> lignocerate [cytosol] + Na+ [cytosol]
   Genes: V3C99_008969

3250. MAR08947, EC 6.2.1.-
   Na+ [extracellular] + nervonic acid [extracellular] -> Na+ [cytosol] + nervonic acid [cytosol]
   Genes: V3C99_008969

3251. MAR09178
   etiocholanolone [cytosol] <-> etiocholanolone [extracellular]

3252. MAR09180
   D-ornithine [cytosol] <-> D-ornithine [extracellular]

3253. Transport of Ornithine, Extracellular Space
   D-ornithine [cytosol] + H+ [extracellular] <-> D-ornithine [extracellular] + H+ [cytosol]
   Evidence: PMID 12807890

3254. MAR04743
   5-aminolevulinate [cytosol] <-> 5-aminolevulinate [mitochondria]

3255. MAR04926
   H+ [cytosol] + pyruvate [cytosol] -> H+ [mitochondria] + pyruvate [mitochondria]
   Genes: V3C99_002491 and V3C99_006397
   Evidence: PMID 22628558, 27317664

3256. MAR05426
   acetoacetate [cytosol] + pyruvate [mitochondria] <-> acetoacetate [mitochondria] + pyruvate [cytosol]

3257. MAR03011
   ATP [cytosol] + H2O [cytosol] + palmitoyl-CoA [cytosol] -> ADP [cytosol] + H+ [cytosol] + palmitoyl-CoA [peroxisome] + Pi [cytosol]
   Genes: V3C99_002769 or V3C99_006614 or V3C99_010006 or V3C99_010141 or V3C99_015025
   Evidence: PMID 18619829

3258. Fatty Acid Intracellular Transport
   palmitoyl-CoA [cytosol] <-> palmitoyl-CoA [peroxisome]

3259. MAR03013
   ATP [cytosol] + H2O [cytosol] + linoleoyl-CoA [cytosol] -> ADP [cytosol] + H+ [cytosol] + linoleoyl-CoA [peroxisome] + Pi [cytosol]
   Genes: V3C99_002769 or V3C99_006614 or V3C99_010006 or V3C99_010141 or V3C99_015025
   Evidence: PMID 18619829

3260. MAR03014
   arachidonyl-CoA [cytosol] + ATP [cytosol] + H2O [cytosol] -> ADP [cytosol] + arachidonyl-CoA [peroxisome] + H+ [cytosol] + Pi [cytosol]
   Genes: V3C99_002769 or V3C99_006614 or V3C99_010006 or V3C99_010141 or V3C99_015025
   Evidence: PMID 18619829

3261. Fatty Acid Intracellular Transport, EC 2.3.1.21
   arachidonyl-CoA [cytosol] <-> arachidonyl-CoA [peroxisome]

3262. MAR03019
   tetracosanoyl-CoA [cytosol] <-> tetracosanoyl-CoA [peroxisome]
   Genes: V3C99_010006

3263. MAR09179
   D-ornithine [cytosol] <-> D-ornithine [peroxisome]

3264. Transport of Ornithine, Peroxisomal
   D-ornithine [peroxisome] + H+ [cytosol] <-> D-ornithine [cytosol] + H+ [peroxisome]
   Evidence: PMID 12807890

3265. MAR05424
   N-acetylneuraminate [cytosol] <-> N-acetylneuraminate [nucleus]

3266. MAR07665
   biotin [cytosol] <-> biotin [nucleus]

3267. MAR01672
   7alpha-hydroxycholest-4-en-3-one [cytosol] <-> 7alpha-hydroxycholest-4-en-3-one [endoplasmic reticulum]
   Evidence: PMID 12543708

3268. Active Transport
   7alpha-hydroxycholest-4-en-3-one [endoplasmic reticulum] + ATP [endoplasmic reticulum] + H2O [endoplasmic reticulum] -> 7alpha-hydroxycholest-4-en-3-one [cytosol] + ADP [endoplasmic reticulum] + H+ [endoplasmic reticulum] + Pi [endoplasmic reticulum]
   Evidence: PMID 12543708

3269. Transport of 7Alpha-Hydroxycholest-4-En-3-One, Active Transport
   7alpha-hydroxycholest-4-en-3-one [cytosol] + ATP [cytosol] + H2O [cytosol] -> ADP [cytosol] + H+ [cytosol] + Pi [cytosol] + 7alpha-hydroxycholest-4-en-3-one [extracellular]
   Genes: V3C99_008832
   Evidence: PMID 19498215

3270. Transport of 7Alpha-Hydroxycholest-4-En-3-One, Sodium Symport
   7alpha-hydroxycholest-4-en-3-one [cytosol] + Na+ [cytosol] <-> Na+ [extracellular] + 7alpha-hydroxycholest-4-en-3-one [extracellular]
   Genes: V3C99_000669
   Evidence: PMID 19498215

3271. MAR09177
   etiocholanolone [cytosol] <-> etiocholanolone [endoplasmic reticulum]

3272. Transport of 3Alpha-Hydroxy-5Beta-Androstan-17-One, Endoplasmatic Reticulum
   ATP [cytosol] + etiocholanolone [endoplasmic reticulum] + H2O [cytosol] -> ADP [cytosol] + etiocholanolone [cytosol] + H+ [cytosol] + Pi [cytosol]
   Evidence: PMID 15290871

3273. Transport of 3Alpha-Hydroxy-5Beta-Androstan-17-One, Extracellular
   ATP [cytosol] + etiocholanolone [cytosol] + H2O [cytosol] -> ADP [cytosol] + etiocholanolone [extracellular] + H+ [cytosol] + Pi [cytosol]
   Genes: V3C99_006669
   Evidence: PMID 15290871

3274. Fatty Acid Intracellular Transport
   eicosanoyl-CoA [cytosol] <-> eicosanoyl-CoA [peroxisome]

3275. Biotin Uptake (Antiport)
   biotin [extracellular] + H+ [cytosol] -> biotin [cytosol] + H+ [extracellular]
   Genes: V3C99_018879
   Evidence: PMID 14770311, 15623830

3276. Release of Biotin Across the Basolatral Membrane
   biotin [cytosol] -> biotin [extracellular]
   Evidence: PMID 1953660, 21749321
   Note: https://doi.org/10.1258/000456306775141713 chapter 16, page 339-340

3277. Fatty Acid Intracellular Transport
   oleoyl-CoA [cytosol] <-> oleoyl-CoA [peroxisome]

3278. Transport of Pristanoyl Coenzyme A, Peroxisomal
   Pristanoyl Coenzyme A [peroxisome] <-> Pristanoyl Coenzyme A [cytosol]

3279. Transport of Pristanoylcoa from Cytosol to Peroxisomes.
   ATP [cytosol] + H2O [cytosol] + Pristanoyl Coenzyme A [cytosol] -> ADP [cytosol] + H+ [cytosol] + Pi [cytosol] + Pristanoyl Coenzyme A [peroxisome]
   Genes: V3C99_011624
   Evidence: PMID 11356164

3280. Fatty Acid Intracellular Transport, EC 2.4.99.7
   stearoyl-CoA [cytosol] <-> stearoyl-CoA [peroxisome]

3281. Transport Reaction, EC 2.3.1.15
   linoleoyl-CoA [cytosol] <-> linoleoyl-CoA [endoplasmic reticulum]
   Evidence: PMID 17466261

3282. Postulated Transport Reaction, EC 2.3.1.86
   oleoyl-CoA [cytosol] <-> oleoyl-CoA [mitochondria]

3283. Transport of Lignocericyl Coenzyme A from Cytosol to Peroxisome.
   ATP [cytosol] + H2O [cytosol] + tetracosanoyl-CoA [cytosol] -> ADP [cytosol] + H+ [cytosol] + Pi [cytosol] + tetracosanoyl-CoA [peroxisome]
   Genes: V3C99_010006
   Evidence: PMID 17039367, 11248239, 18854420

3284. Transport of Stearoyl Coenzyme A from Cytosol to Peroxisomes
   ATP [cytosol] + H2O [cytosol] + stearoyl-CoA [cytosol] -> ADP [cytosol] + H+ [cytosol] + Pi [cytosol] + stearoyl-CoA [peroxisome]
   Genes: V3C99_010006
   Evidence: PMID 10856709, 9063439, 11257506

3285. Transport of Glycylproline by the Apical Pept1 Amino Acid Transporters
   H+ [extracellular] + Glycylproline [extracellular] -> H+ [cytosol] + Glycylproline [cytosol]
   Genes: V3C99_005060
   Evidence: PMID 7858848, 14965252, 14977407, 10330047

3286. Transport of Glycylproline
   Glycylproline [cytosol] <-> Glycylproline [extracellular]
   Evidence: PMID 24870542

3287. Transport of Leucylleucine by the Apical Pept1 Amino Acid Transporters
   H+ [extracellular] + Leucylleucine [extracellular] -> H+ [cytosol] + Leucylleucine [cytosol]
   Genes: V3C99_005060
   Evidence: PMID 7858848, 14965252, 14977407, 10330047

3288. Transport of Leucylleucine, Reversible
   Leucylleucine [cytosol] <-> Leucylleucine [extracellular]
   Evidence: PMID 24870542

3289. Uptake of Linoleic Acid
   ATP [cytosol] + CoA [cytosol] + linoleate [extracellular] -> AMP [cytosol] + linoleoyl-CoA [cytosol] + PPi [cytosol]
   Genes: V3C99_008969
   Evidence: PMID 10518211, 20086080, 12856180, 26635907

3290. Uptake of Octadecenoate
   ATP [cytosol] + CoA [cytosol] + oleate [extracellular] -> AMP [cytosol] + oleoyl-CoA [cytosol] + PPi [cytosol]
   Genes: V3C99_008969
   Evidence: PMID 10518211, 20086080, 12856180, 26635907

3291. Transport of Hexadecanoate
   ATP [cytosol] + CoA [cytosol] + palmitate [extracellular] -> AMP [cytosol] + palmitoyl-CoA [cytosol] + PPi [cytosol]
   Genes: V3C99_008969
   Evidence: PMID 10518211, 20086080, 12856180, 26635907

3292. Transport of Prolylglycine by the Apical Pept1 Amino Acid Transporters
   H+ [extracellular] + L-Prolinylglycine [extracellular] -> H+ [cytosol] + L-Prolinylglycine [cytosol]
   Genes: V3C99_005060
   Evidence: PMID 7858848, 14965252, 14977407, 10330047

3293. Transport of Prolylglycine
   L-Prolinylglycine [cytosol] <-> L-Prolinylglycine [extracellular]
   Evidence: PMID 24870542

3294. Uptake of Arachidate
   ATP [cytosol] + CoA [cytosol] + eicosanoate [extracellular] -> AMP [cytosol] + eicosanoyl-CoA [cytosol] + PPi [cytosol]
   Evidence: PMID 10518211, 20086080, 12856180, 26635907

3295. Uptake of Octadecanoate (N-C18:0)
   ATP [cytosol] + CoA [cytosol] + stearate [extracellular] -> AMP [cytosol] + PPi [cytosol] + stearoyl-CoA [cytosol]
   Evidence: PMID 10518211, 20086080, 12856180, 26635907

3296. Uptake of Hexadecanoate
   ATP [cytosol] + CoA [cytosol] + myristic acid [extracellular] -> AMP [cytosol] + myristoyl-CoA [cytosol] + PPi [cytosol]
   Evidence: PMID 10518211, 20086080, 12856180, 26635907

3297. Arachidonate (N-C18:1) Transport by FATP
   arachidonate [extracellular] + ATP [cytosol] + CoA [cytosol] -> AMP [cytosol] + arachidonyl-CoA [cytosol] + PPi [cytosol]
   Genes: V3C99_008969

3298. Lignocerate Transport by FATP
   ATP [cytosol] + CoA [cytosol] + lignocerate [extracellular] -> AMP [cytosol] + PPi [cytosol] + tetracosanoyl-CoA [cytosol]
   Genes: V3C99_008969

3299. Transport of Tetradecanoyl Carnitine, Sodium Symport, EC 3.1.1.4
   Na+ [cytosol] + tetradecenoylcarnitine(5) [cytosol] <-> Na+ [extracellular] + tetradecenoylcarnitine(5) [extracellular]

3300. Transport of Tetradecanoyl Carnitine
   tetradecenoylcarnitine(5) [extracellular] <-> tetradecenoylcarnitine(5) [cytosol]
   Evidence: PMID 19720082

3301. Transport of 12-Hydroperoxyeicosa-5, 8, 10, 14-Tetraenoate, by FATP, EC 3.1.1.4
   12(S)-HPETE [cytosol] + ATP [cytosol] + H2O [cytosol] -> 12(S)-HPETE [extracellular] + ADP [cytosol] + H+ [cytosol] + Pi [cytosol]
   Evidence: PMID 9831619, 5555776, 23104810

3302. Transport of 12-Hydroperoxyeicosa-5, 8, 10, 14-Tetraenoate, by Diffusion
   12(S)-HPETE [extracellular] -> 12(S)-HPETE [cytosol]
   Evidence: PMID 17494091, 17164132, 8593700

Subsystem: Transport reactions